Organism: Aspergillus leporis. Proteins placed by automatic annotation (unreviewed entries).

Sub-pathway: sulfite from sulfate
Step 1 of 3: sulfate adenylyltransferase (EC 2.7.7.4); adenylyl-sulfate kinase (EC 2.7.1.25). Genes: MET3 (BDV29DRAFT_168783, A0A5N5X8Q6)
  sulfate + ATP + H(+) = adenosine 5'-phosphosulfate + diphosphate [RHEA:18133]
  adenosine 5'-phosphosulfate + ATP = 3'-phosphoadenylyl sulfate + ADP + H(+) [RHEA:24152]
Step 2 of 3: adenylyl-sulfate kinase (EC 2.7.1.25). Genes: BDV29DRAFT_127517 (A0A5N5X1X7)
  adenosine 5'-phosphosulfate + ATP = 3'-phosphoadenylyl sulfate + ADP + H(+) [RHEA:24152]

Pathway: hydrogen sulfide biosynthesis (sulfur metabolism) in Aspergillus leporis.
